Organism: Sporomusa termitida. Proteins placed by automatic annotation (unreviewed entries).

Sub-pathway: NH(3) and pyruvate from L-alanine
Step 1 of 1: alanine dehydrogenase (EC 1.4.1.1). Genes: ald (SPTER_46840, A0A517E0R9)
  L-alanine + NAD(+) + H2O = pyruvate + NH4(+) + NADH + H(+) [RHEA:18405]

Pathway: L-alanine degradation via dehydrogenase pathway (amino-acid degradation) in Sporomusa termitida.
